Pathway: Alanine, aspartate and glutamate metabolism - Triticum aestivum (bread wheat)
KEGG pathway taes00250
Organism: Triticum aestivum (bread wheat) (Eukaryotes > Plants > Monocots > Grass family)
Projected from a reference pathway through KEGG orthologs, so not all of it need apply to this organism.
Class: Metabolism > Amino acid metabolism

GABA (gamma-Aminobutyrate) shunt (module M00027, complete in this genome)
Step 1: L-Glutamate => 4-Aminobutanoate. L-Glutamate <=> 4-Aminobutanoate + CO2 (R00261, EC 4.1.1.15). Catalysed by glutamate decarboxylase: 123041455, 123045593, 123049436, 123053432, 123059574, 123059834, 123066916, 123067006, 123068277, 123075872, 123076833, 123082841, 123085230, 123087067, 123090897, 123092844, 123095925, 123100106, 123185528, 123189339.
Step 2: 4-Aminobutanoate <=> Succinate semialdehyde. 4-Aminobutanoate + Pyruvate <=> Succinate semialdehyde + L-Alanine (R10178, EC 2.6.1.96). Catalysed by 4-aminobutyrate---pyruvate transaminase: 100682496, 123054284, 123156993, 123161053, 123165077, 123190180.
Step 3: Succinate semialdehyde => Succinate. Succinate semialdehyde + NAD+ + H2O <=> Succinate + NADH + H+ (R00713, EC 1.2.1.24). Catalysed by succinate-semialdehyde dehydrogenase, mitochondrial: 123132549, 123136622, 123144134.

Further reactions
L-Glutamate <=> Ammonia + 2-Oxoglutarate. L-Glutamate + NAD+ + H2O <=> 2-Oxoglutarate + Ammonia + NADH + H+ (R00243, EC 1.4.1.3). Catalysed by glutamate dehydrogenase (NAD(P)+): 100682519, 123046199, 123054077, 123105375, 123113648, 123163076, 123189950.
L-Glutamine + 2-Oxoglutarate => L-Glutamate. 2 L-Glutamate + NAD+ <=> L-Glutamine + 2-Oxoglutarate + NADH + H+ (R00093, EC 1.4.1.14). Catalysed by glutamate synthase (NADH): 123061864, 123070558, 123078967.
L-Glutamate <=> Ammonia + 2-Oxoglutarate. L-Glutamate + NADP+ + H2O <=> 2-Oxoglutarate + Ammonia + NADPH + H+ (R00248, EC 1.4.1.3, 1.4.1.4). Catalysed by glutamate dehydrogenase (NAD(P)+): 100682519, 123046199, 123054077, 123105375, 123113648, 123163076, 123189950; glutamate dehydrogenase (NADP+): 123061287, 123069831, 123078374.
L-Glutamate => L-Glutamine. ATP + L-Glutamate + Ammonia <=> ADP + Orthophosphate + L-Glutamine (R00253, EC 6.3.1.2). Catalysed by glutamine synthetase: 123047011, 123054841, 123085134, 123087101, 123090862, 123092924, 123095878, 123098202, 123128319, 123138166, 123145423, 780676.
L-Glutamine => Ammonia + L-Glutamate. L-Glutamine + H2O <=> L-Glutamate + Ammonia (R00256, EC 6.3.5.5). Catalysed by carbamoyl-phosphate synthase large subunit: 123061334, 123069957, 123078414; carbamoyl-phosphate synthase small subunit: 123103246, 123111435, 123120553.
L-Glutamine => Carbamoyl phosphate. 2 ATP + L-Glutamine + HCO3- + H2O <=> 2 ADP + Orthophosphate + L-Glutamate + Carbamoyl phosphate (R00575, EC 6.3.5.5). Catalysed by carbamoyl-phosphate synthase large subunit: 123061334, 123069957, 123078414; carbamoyl-phosphate synthase small subunit: 123103246, 123111435, 123120553.
2-Oxoglutaramate => 2-Oxoglutarate. 2-Oxoglutaramate + H2O <=> 2-Oxoglutarate + Ammonia (R00269, EC 3.5.1.3). Catalysed by omega-amidase: 123084736, 123093358, 123098630, 123150233, 123157323, 123159109, 123166998.
L-Glutamine => D-Glucosamine 6-phosphate. L-Glutamine + D-Fructose 6-phosphate <=> L-Glutamate + D-Glucosamine 6-phosphate (R00768, EC 2.6.1.16). Catalysed by glutamine---fructose-6-phosphate transaminase (isomerizing): 123086384, 123091662, 123096575, 123103099, 123111267, 123120452.
L-Glutamine => 5-Phosphoribosylamine. 5-Phosphoribosylamine + Diphosphate + L-Glutamate <=> L-Glutamine + 5-Phospho-alpha-D-ribose 1-diphosphate + H2O (R01072, EC 2.4.2.14). Catalysed by amidophosphoribosyltransferase: 123057086, 123062759, 123071583, 123079922, 123134444, 123182123.
(S)-1-Pyrroline-5-carboxylate <=> L-Glutamate. (S)-1-Pyrroline-5-carboxylate + NAD+ + 2 H2O <=> L-Glutamate + NADH + H+ (R00707, EC 1.2.1.88). Catalysed by 1-pyrroline-5-carboxylate dehydrogenase: 123064834, 123142317, 542890.
(S)-1-Pyrroline-5-carboxylate <=> L-Glutamate. (S)-1-Pyrroline-5-carboxylate + NADP+ + 2 H2O <=> L-Glutamate + NADPH + H+ (R00708, EC 1.2.1.88). Catalysed by 1-pyrroline-5-carboxylate dehydrogenase: 123064834, 123142317, 542890.
L-Alanine <=> Pyruvate. L-Alanine + 2-Oxoglutarate <=> Pyruvate + L-Glutamate (R00258, EC 2.6.1.2). Catalysed by alanine transaminase: 123044204, 123052079, 123102318, 123103792, 123110496, 123111103, 123112019, 123119500, 123121568, 123180387, 123190806, 543047; glutamate--glyoxylate aminotransferase: 123045110, 123052946, 123188854.
L-Alanine => Pyruvate. L-Alanine + Glyoxylate <=> Pyruvate + Glycine (R00369, EC 2.6.1.44). Catalysed by alanine-glyoxylate transaminase / (R)-3-amino-2-methylpropionate-pyruvate transaminase: 100682403, 123081930, 123084763, 123094831, 123098594, 123099923, 123136936, 123182362, 542824; alanine-glyoxylate transaminase / serine-glyoxylate transaminase / serine-pyruvate transaminase: 123151055, 123155556, 123164287; glutamate--glyoxylate aminotransferase: 123045110, 123052946, 123188854.
2-Oxosuccinamate => Oxaloacetate. 2-Oxosuccinamate + H2O <=> Oxaloacetate + Ammonia (R00348, EC 3.5.1.3). Catalysed by omega-amidase: 123084736, 123093358, 123098630, 123150233, 123157323, 123159109, 123166998.
L-Aspartate <=> Oxaloacetate. L-Aspartate + 2-Oxoglutarate <=> Oxaloacetate + L-Glutamate (R00355, EC 2.6.1.1). Catalysed by aspartate aminotransferase, chloroplastic: 100192196, 123128790, 123145931; aspartate aminotransferase, cytoplasmic: 100136994, 123062118, 123079235; aspartate aminotransferase, mitochondrial: 123131642, 123135434, 123143024, 123147957, 123160631, 123168711.
L-Aspartate => Oxaloacetate. L-Aspartate + H2O + Oxygen <=> Oxaloacetate + Ammonia + Hydrogen peroxide (R00357, EC 1.4.3.16). Catalysed by L-aspartate oxidase: 123132096, 123136118, 123143631.
L-Asparagine => L-Aspartate. L-Asparagine + H2O <=> L-Aspartate + Ammonia (R00485, EC 3.5.1.1). Catalysed by L-asparaginase / beta-aspartyl-peptidase: 123047095, 123047096, 123047097, 123047098, 123050354, 123050824, 123054911, 123054912, 123054913, 123186728, 123190758, 123190759, 123190760.
L-Aspartate <=> L-Asparagine. ATP + L-Aspartate + L-Glutamine + H2O <=> AMP + Diphosphate + L-Asparagine + L-Glutamate (R00578, EC 6.3.5.4). Catalysed by asparagine synthase (glutamine-hydrolysing): 123060166, 123067258, 123069752, 123077176, 123085576, 123092454, 123097778, 123103220, 123120509, 123144757, 123148443, 123182998, 123183269, 606323.
L-Aspartate => N6-(1,2-Dicarboxyethyl)-AMP. GTP + IMP + L-Aspartate <=> GDP + Orthophosphate + N6-(1,2-Dicarboxyethyl)-AMP (R01135, EC 6.3.4.4). Catalysed by adenylosuccinate synthase: 123087179, 123089920, 123090785, 123093331, 123095792, 123095793, 123098613, 543243.
N6-(1,2-Dicarboxyethyl)-AMP => Fumarate. N6-(1,2-Dicarboxyethyl)-AMP <=> Fumarate + AMP (R01083, EC 4.3.2.2). Catalysed by adenylosuccinate lyase: 123085689, 123092316, 123097653.
L-Aspartate => N-Carbamoyl-L-aspartate. Carbamoyl phosphate + L-Aspartate <=> Orthophosphate + N-Carbamoyl-L-aspartate (R01397, EC 2.1.3.2). Catalysed by aspartate carbamoyltransferase catalytic subunit: 123102911, 123111087, 123120027.
L-Aspartate => N-(L-Arginino)succinate. ATP + L-Citrulline + L-Aspartate <=> AMP + Diphosphate + N-(L-Arginino)succinate (R01954, EC 6.3.4.5). Catalysed by argininosuccinate synthase: 123054635, 123131536, 123181902.
N-(L-Arginino)succinate => Fumarate. N-(L-Arginino)succinate <=> Fumarate + L-Arginine (R01086, EC 4.3.2.1). Catalysed by argininosuccinate lyase: 123085657, 123092371, 123097688, 123112692, 123116557, 123125157.

Compounds on the reference map, across all species
Ammonia; Pyruvate; L-Glutamate; 2-Oxoglutarate; Oxaloacetate; L-Alanine; Succinate; L-Aspartate; L-Glutamine; Fumarate; L-Asparagine; Citrate; Carbamoyl phosphate; Succinate semialdehyde; 4-Aminobutanoate; D-Glucosamine 6-phosphate; D-Aspartate; N-Carbamoyl-L-aspartate; 2-Oxoglutaramate; N-Acetyl-L-aspartate; 2-Oxosuccinamate; 5-Phosphoribosylamine; N-(L-Arginino)succinate; N6-(1,2-Dicarboxyethyl)-AMP; (S)-1-Pyrroline-5-carboxylate; N-Acetylaspartylglutamate; beta-Citryl-L-glutamate; N-Acetylaspartylglutamylglutamate

Modules complete in this genome
GABA (gamma-Aminobutyrate) shunt (M00027)

Related pathways
Glycolysis / Gluconeogenesis; Citrate cycle (TCA cycle); Arginine biosynthesis; Purine metabolism; Pyrimidine metabolism; Glycine, serine and threonine metabolism; Monobactam biosynthesis; Lysine biosynthesis; Arginine and proline metabolism; Histidine metabolism; beta-Alanine metabolism; Cyanoamino acid metabolism; D-Amino acid metabolism; Glutathione metabolism; Amino sugar and nucleotide sugar metabolism; Pyruvate metabolism; Glyoxylate and dicarboxylate metabolism; Butanoate metabolism; C5-Branched dibasic acid metabolism; Nicotinate and nicotinamide metabolism; Pantothenate and CoA biosynthesis; Porphyrin metabolism; Nitrogen metabolism
